XMP biosynthesis via de novo pathway in Arcticibacter svalbardensis MN12-7

Class: Purine metabolism. Proteins placed by automatic annotation (unreviewed entries).

Sub-pathway: XMP from IMP
Step 1 of 1: IMP dehydrogenase (EC 1.1.1.205). Genes: guaB (ADIARSV_3761, R9GML1)
  IMP + NAD(+) + H2O = XMP + NADH + H(+) [RHEA:11708]
